One subsystem of Path2Models BMID000000140257, a genome-scale metabolic model of Oryzias latipes: 18 reactions and 20 genes.
The model assigns no subsystems; reactions are grouped by the KEGG pathway of their KEGG reaction, so a group may be only a fragment of its pathway. Arrows are two-way because the pipeline did not curate directions.

1. MNXR59983_i, EC 2.4.1.149
   UDP + MNXM9255 ⇌ MNXM4137 + UDP-N-acetyl-alpha-D-glucosamine(2-)  (intracellular)
   Genes: LOC101161544 or LOC101173163 or b3gnt2b or b4gat1

2. MNXR60051_i, EC 2.4.1.-
   GDP-beta-L-fucose(2-) + MNXM4137 ⇌ MNXM13334 + GDP(2-)  (intracellular)
   Genes: fut9a or fut4 or LOC100049385 or LOC100049474

3. MNXR60049_i, EC 2.4.1.-
   GDP-beta-L-fucose(2-) + MNXM9269 ⇌ MNXM13346 + GDP(2-)  (intracellular)
   Genes: fut9a or fut4 or LOC100049385 or LOC100049474

4. MNXR60048_i, EC 2.4.1.-
   GDP-beta-L-fucose(2-) + MNXM9274 ⇌ GDP(2-) + MNXM9269  (intracellular)
   Genes: fut9a or fut4

5. MNXR60050_i, EC 2.4.1.-
   GDP-beta-L-fucose(2-) + MNXM9271 ⇌ MNXM13341 + GDP(2-)  (intracellular)
   Genes: fut9a or fut4 or LOC100049385 or LOC100049474

6. MNXR60047_i, EC 2.4.1.-
   GDP-beta-L-fucose(2-) + MNXM7896 ⇌ MNXM13386 + GDP(2-)  (intracellular)
   Genes: fut4 or fut9a or LOC100049385 or LOC100049474

7. MNXR60004_i, EC 2.4.1.152
   GDP-beta-L-fucose(2-) + MNXM9306 ⇌ GDP(2-) + MNXM9274  (intracellular)
   Genes: fut4 or fut9a

8. MNXR60003_i, EC 2.4.1.152
   GDP-beta-L-fucose(2-) + MNXM4137 ⇌ GDP(2-) + MNXM7896  (intracellular)
   Genes: fut4 or fut9a

9. MNXR60011_i, EC 2.4.1.152
   GDP-beta-L-fucose(2-) + MNXM6480 ⇌ GDP(2-) + MNXM9271  (intracellular)
   Genes: fut4 or fut9a

10. MNXR60017_i, EC 2.4.1.152
   GDP-beta-L-fucose(2-) + MNXM6482 ⇌ MNXM13347 + GDP(2-)  (intracellular)
   Genes: fut4 or fut9a or LOC100049385 or LOC100049474

11. MNXR60010_i, EC 2.4.1.152
   GDP-beta-L-fucose(2-) + alpha-Neup5NAc-(2->3)-beta-D-Galp-(1->4)-beta-D-GlcpNAc-(1->3)-beta-D-Galp-(1->4)-beta-D-Glcp-(1<->1')-Cer ⇌ MNXM13351 + GDP(2-)  (intracellular)
   Genes: fut4 or LOC100049385 or LOC100049474 or fut9a

12. MNXR59997_i, EC 2.4.1.152
   beta-D-galactosyl-(1->4)-N-acetyl-beta-D-glucosaminyl-(1->3)-beta-D-galactosyl-(1->4)-beta-D-glucosyl-(1<->1)-ceramide + GDP-beta-L-fucose(2-) ⇌ MNXM13369 + GDP(2-)  (intracellular)
   Genes: fut4 or fut9a or LOC100049385 or LOC100049474

13. MNXR60001_i, EC 2.4.1.-
   UDP + MNXM4137 ⇌ N-acetyl-beta-D-glucosaminyl-(1->3)-beta-D-galactosyl-(1->4)-N-acetyl-beta-D-glucosaminyl-(1->3)-beta-D-galactosyl-(1->4)-beta-D-glucosyl-(1<->1)-ceramide + UDP-alpha-D-galactose  (intracellular)
   Genes: b4galt4 or b4galt3 or si:dkey-199f5.8 or b4galt1l

14. UDP-N-acetyl-D-glucosamine:beta-D-galactosyl-1,4-N-acetyl-beta-D-glucosaminyl-1,3-beta-D-galactosyl-1,4-beta-D-glucosylceramide beta-1,3-acetylglucosaminyltransferase, EC 2.4.1.149, 2.4.1.163
   H(+) + UDP + N-acetyl-beta-D-glucosaminyl-(1->3)-beta-D-galactosyl-(1->4)-N-acetyl-beta-D-glucosaminyl-(1->3)-beta-D-galactosyl-(1->4)-beta-D-glucosyl-(1<->1)-ceramide ⇌ beta-D-galactosyl-(1->4)-N-acetyl-beta-D-glucosaminyl-(1->3)-beta-D-galactosyl-(1->4)-beta-D-glucosyl-(1<->1)-ceramide + UDP-N-acetyl-alpha-D-glucosamine(2-)  (intracellular)
   Genes: LOC101161544 or LOC101173163 or b3gnt2b or b4gat1

15. UDPgalactose:N-acetyl-D-glucosaminyl-1,3-D-galactosyl-1,4-D-glucosylceramide beta-D-galactosyltransferase, EC 2.4.1.-, 2.4.1.86
   H(+) + beta-D-galactosyl-(1->4)-N-acetyl-beta-D-glucosaminyl-(1->3)-beta-D-galactosyl-(1->4)-beta-D-glucosyl-(1<->1)-ceramide + UDP ⇌ N-acetyl-beta-D-glucosaminyl-(1->3)-beta-D-galactosyl-(1->4)-beta-D-glucosyl-(1<->1)-ceramide + UDP-alpha-D-galactose  (intracellular)
   Genes: b4galt4 or b4galt3 or si:dkey-199f5.8 or b4galt2 or b4galt1l or b3galt1b or b3galt2 or b3galt9 or b3gnt5b

16. UDP-N-acetyl-D-glucosamine:D-galactosyl-1,4-beta-D-glucosylceramide beta-1,3-acetylglucosaminyltransferase, EC 2.4.1.206
   lactosyl-N-acylsphingosine + UDP-N-acetyl-alpha-D-glucosamine(2-) ⇌ H(+) + N-acetyl-beta-D-glucosaminyl-(1->3)-beta-D-galactosyl-(1->4)-beta-D-glucosyl-(1<->1)-ceramide + UDP  (intracellular)
   Genes: b3galt9 or b3gnt5b

17. MNXR36276_i, EC 2.4.99.6
   CMP-N-acetyl-beta-neuraminate + beta-D-galactosyl-(1->4)-N-acetyl-beta-D-glucosaminyl-(1->3)-beta-D-galactosyl-(1->4)-beta-D-glucosyl-(1<->1)-ceramide ⇌ CMP + MNXM9327  (intracellular)
   Genes: st3gal3b or LOC101157876

18. MNXR48770_i, EC 2.4.99.8
   CMP-N-acetyl-beta-neuraminate + alpha-Neup5NAc-(2->3)-beta-D-Galp-(1->4)-beta-D-GlcpNAc-(1->3)-beta-D-Galp-(1->4)-beta-D-Glcp-(1<->1')-Cer ⇌ MNXM13366 + CMP  (intracellular)
   Genes: st8sia1

Subsystem: Glycosphingolipid biosynthesis - lacto and neolacto series